Formaldehyde assimilation via RuMP pathway in Cryobacterium luteum

Class: One-carbon metabolism. Proteins placed by automatic annotation (unreviewed entries).

Sub-pathway: D-fructose 6-phosphate from D-ribulose 5-phosphate and formaldehyde
Step 1 of 2: 3-hexulose-6-phosphate synthase (EC 4.1.2.43). Genes: hxlA (E3O10_06485, A0A1H8M304)
  D-ribulose 5-phosphate + formaldehyde = D-arabino-hex-3-ulose 6-phosphate [RHEA:25201]
